Porphyrin metabolism - Butyrate-producing bacterium SS3/4
KEGG pathway bprs00860
Organism: Butyrate-producing bacterium SS3/4 (Prokaryotes > Bacteria > Clostridia > unclassified Eubacteriales)
The steps and any description are KEGG's general ones. This genome's genes are matched to them by orthology.
Class: Metabolism > Metabolism of cofactors and vitamins

Cobalamin biosynthesis, anaerobic, uroporphyrinogen III => sirohydrochlorin => cobyrinate a,c-diamide (module M00924, partly present):
Step 1: Uroporphyrinogen III => Precorrin 2. 2 S-Adenosyl-L-methionine + Uroporphyrinogen III <=> 2 S-Adenosyl-L-homocysteine + Precorrin 2 (R03194, EC 2.1.1.107). Catalysed by uroporphyrinogen III methyltransferase / synthase: CK3_28540.
Step 2: Precorrin 2 => Sirohydrochlorin. Precorrin 2 + NAD+ <=> Sirohydrochlorin + NADH + H+ (R03947, EC 1.3.1.76). Catalysed by precorrin-2 dehydrogenase: CK3_28890.
Step 3: Sirohydrochlorin => Cobalt-sirohydrochlorin. Sirohydrochlorin + Cobalt ion <=> Cobalt-sirohydrochlorin + 2 H+ (R05807, EC 4.99.1.3). Catalysed by sirohydrochlorin cobaltochelatase: CK3_27580.
Step 4: Cobalt-sirohydrochlorin => Cobalt-factor III. Cobalt-sirohydrochlorin + S-Adenosyl-L-methionine <=> Cobalt-factor III + S-Adenosyl-L-homocysteine (R05808, EC 2.1.1.151). Catalysed by precorrin-2/cobalt-factor-2 C20-methyltransferase: CK3_28550.
Step 5: Cobalt-factor III => Cobalt-precorrin 4. S-Adenosyl-L-methionine + Cobalt-factor III + Reduced acceptor <=> S-Adenosyl-L-homocysteine + Cobalt-precorrin 4 + Acceptor (R11580, EC 2.1.1.272). Catalysed by precorrin-3B C17-methyltransferase / cobalt-factor III methyltransferase: CK3_28500.
Step 6: Cobalt-precorrin 4 => Cobalt-precorrin 5A. Cobalt-precorrin 4 + S-Adenosyl-L-methionine <=> Cobalt-precorrin 5A + S-Adenosyl-L-homocysteine (R05810, EC 2.1.1.271). Catalysed by precorrin-4/cobalt-precorrin-4 C11-methyltransferase: CK3_28510.
Step 7: Cobalt-precorrin 5A => Cobalt-precorrin 5B. Cobalt-precorrin 5A + H2O <=> Cobalt-precorrin 5B + Acetaldehyde (R07772, EC 3.7.1.12). Catalysed by cobalt-precorrin 5A hydrolase: CK3_32110.
Step 8: Cobalt-precorrin 5B => Cobalt-precorrin 6. Cobalt-precorrin 5B + S-Adenosyl-L-methionine <=> Cobalt-precorrin 6 + S-Adenosyl-L-homocysteine (R07773, EC 2.1.1.195). Catalysed by cobalt-precorrin-5B (C1)-methyltransferase: CK3_28530.
Step 9: Cobalt-precorrin 6 => Cobalt-dihydro-precorrin 6. Reaction R05812. No gene is listed for this step.
Step 10: Cobalt-dihydro-precorrin 6 => Cobalt-precorrin 7. Cobalt-dihydro-precorrin 6 + S-Adenosyl-L-methionine <=> Cobalt-precorrin 7 + S-Adenosyl-L-homocysteine + CO2 (R07774, EC 2.1.1.196). Catalysed by precorrin-6B C5,15-methyltransferase / cobalt-precorrin-6B C5,C15-methyltransferase: CK3_28490.
Step 11: Cobalt-precorrin 7 => Cobalt-precorrin 8. Cobalt-precorrin 7 + S-Adenosyl-L-methionine <=> Cobalt-precorrin 8 + S-Adenosyl-L-homocysteine (R07775, EC 2.1.1.289). Catalysed by precorrin-6B C5,15-methyltransferase / cobalt-precorrin-6B C5,C15-methyltransferase: CK3_28490.
Step 12: Cobalt-precorrin 8 <=> Cobyrinate (R05814, EC 5.4.99.60). Catalysed by precorrin-8X/cobalt-precorrin-8 methylmutase: CK3_28410.
Step 13: Cobyrinate => Cob(II)yrinate a,c diamide. Cobyrinate + 2 L-Glutamine + 2 ATP + 2 H2O <=> Cob(II)yrinate a,c diamide + 2 L-Glutamate + 2 ADP + 2 Orthophosphate (R05815, EC 6.3.5.11). Catalysed by cobyrinic acid a,c-diamide synthase: CK3_28480.

Cobalamin biosynthesis, cobyrinate a,c-diamide => cobalamin (module M00122, partly present):
Step 1: Cob(II)yrinate a,c diamide => Adenosyl cobyrinate a,c diamide. 2 ATP + 2 Cob(II)yrinate a,c diamide + [Reduced NADPH---hemoprotein reductase] <=> 2 Triphosphate + 2 Adenosyl cobyrinate a,c diamide + [Oxidized NADPH---hemoprotein reductase] (R12184, EC 2.5.1.17). Catalysed by cob(I)alamin adenosyltransferase: CK3_24260, CK3_34210.
Step 2: Adenosyl cobyrinate a,c diamide => Adenosyl cobyrinate hexaamide. Reaction R05225. No gene is listed for this step.
Step 3: Adenosyl cobyrinate hexaamide => Adenosyl cobinamide. ATP + Adenosyl cobyrinate hexaamide + (R)-1-Aminopropan-2-ol <=> ADP + Orthophosphate + Adenosyl cobinamide (R07302, EC 6.3.1.10). Catalysed by adenosylcobinamide-phosphate synthase: CK3_28430.
Step 4: Adenosyl cobinamide => Adenosyl cobinamide phosphate. Adenosyl cobinamide + ATP <=> Adenosyl cobinamide phosphate + ADP (R05221, EC 2.7.1.156). Catalysed by adenosylcobinamide kinase / adenosylcobinamide-phosphate guanylyltransferase: CK3_32100. Alternatively: Adenosyl cobinamide + GTP <=> Adenosyl cobinamide phosphate + GDP (R06558, EC 2.7.1.156). Catalysed by adenosylcobinamide kinase / adenosylcobinamide-phosphate guanylyltransferase: CK3_32100.
- Alternative to steps 3-4: Adenosyl cobyrinate hexaamide => Adenosyl cobinamide phosphate. Adenosyl cobyrinate hexaamide + D-1-Aminopropan-2-ol O-phosphate + ATP <=> Adenosyl cobinamide phosphate + ADP + Orthophosphate (R06529, EC 6.3.1.10). Catalysed by adenosylcobinamide-phosphate synthase: CK3_28430.
Step 5: Adenosyl cobinamide phosphate => Adenosine-GDP-cobinamide. Adenosyl cobinamide phosphate + GTP <=> Adenosine-GDP-cobinamide + Diphosphate (R05222, EC 2.7.7.62). Catalysed by adenosylcobinamide kinase / adenosylcobinamide-phosphate guanylyltransferase: CK3_32100.
Step 6: New starting compound: Dimethylbenzimidazole => N1-(5-Phospho-alpha-D-ribosyl)-5,6-dimethylbenzimidazole. Nicotinate D-ribonucleotide + Dimethylbenzimidazole <=> Nicotinate + N1-(5-Phospho-alpha-D-ribosyl)-5,6-dimethylbenzimidazole + H+ (R04148, EC 2.4.2.21). Catalysed by nicotinate-nucleotide--dimethylbenzimidazole phosphoribosyltransferase: CK3_28470.
Step 7: N1-(5-Phospho-alpha-D-ribosyl)-5,6-dimethylbenzimidazole => alpha-Ribazole. N1-(5-Phospho-alpha-D-ribosyl)-5,6-dimethylbenzimidazole + H2O <=> alpha-Ribazole + Orthophosphate (R04594, EC 3.1.3.73). Catalysed by alpha-ribazole phosphatase: CK3_28450.
Step 8: Adenosine-GDP-cobinamide + alpha-Ribazole => Cobamide coenzyme. Cobamide coenzyme + GMP <=> Adenosine-GDP-cobinamide + alpha-Ribazole (R05223, EC 2.7.8.26). Catalysed by adenosylcobinamide-GDP ribazoletransferase: CK3_28460.

Cobalamin biosynthesis, aerobic, uroporphyrinogen III => precorrin 2 => cobyrinate a,c-diamide (module M00925, partly present):
Step 1: Uroporphyrinogen III => Precorrin 2. Reaction R03194 (CK3_28540), as in step 1 of module M00924.
Step 2: Precorrin 2 => Precorrin 3A. S-Adenosyl-L-methionine + Precorrin 2 <=> S-Adenosyl-L-homocysteine + Precorrin 3A + H+ (R03948, EC 2.1.1.130). Catalysed by precorrin-2/cobalt-factor-2 C20-methyltransferase: CK3_28550.
Step 3: Precorrin 3A => Precorrin 3B. Reaction R05217. No gene is listed for this step.
Step 4: Precorrin 3B => Precorrin 4. S-Adenosyl-L-methionine + Precorrin 3B <=> S-Adenosyl-L-homocysteine + Precorrin 4 (R05180, EC 2.1.1.131). Catalysed by precorrin-3B C17-methyltransferase / cobalt-factor III methyltransferase: CK3_28500.
Step 5: Precorrin 4 => Precorrin 5. S-Adenosyl-L-methionine + Precorrin 4 <=> S-Adenosyl-L-homocysteine + Precorrin 5 (R05181, EC 2.1.1.133). Catalysed by precorrin-4/cobalt-precorrin-4 C11-methyltransferase: CK3_28510.
Step 6: Precorrin 5 => Precorrin 6X. Reaction R05219. No gene is listed for this step.
Step 7: Precorrin 6X => Precorrin 6Y. Reaction R05150. No gene is listed for this step.
Step 8: Precorrin 6Y => Precorrin 8X. 2 S-Adenosyl-L-methionine + Precorrin 6Y <=> 2 S-Adenosyl-L-homocysteine + Precorrin 8X + CO2 (R05149, EC 2.1.1.132). Catalysed by precorrin-6B C5,15-methyltransferase / cobalt-precorrin-6B C5,C15-methyltransferase: CK3_28490.
Step 9: Precorrin 8X <=> Hydrogenobyrinate (R05177, EC 5.4.99.61). Catalysed by precorrin-8X/cobalt-precorrin-8 methylmutase: CK3_28410.
Step 10: Hydrogenobyrinate => Hydrogenobyrinate a,c diamide. Hydrogenobyrinate + 2 L-Glutamine + 2 ATP + 2 H2O <=> Hydrogenobyrinate a,c diamide + 2 Orthophosphate + 2 L-Glutamate + 2 ADP (R05224, EC 6.3.5.9). Catalysed by cobyrinic acid a,c-diamide synthase: CK3_28480.
Step 11: Hydrogenobyrinate a,c diamide => Cob(II)yrinate a,c diamide. Reaction R05227. No gene is listed for this step.

Further reactions:
- L-Glutamate => L-Glutamyl-tRNA(Glu). tRNA(Glu) + L-Glutamate + ATP <=> L-Glutamyl-tRNA(Glu) + Diphosphate + AMP (R05578, EC 6.1.1.17). Catalysed by glutamyl-tRNA synthetase: CK3_34230.
- Hydroxymethylbilane => Uroporphyrinogen III. Hydroxymethylbilane <=> Uroporphyrinogen III + H2O (R03165, EC 4.2.1.75). Catalysed by uroporphyrinogen III methyltransferase / synthase: CK3_28540.
- Cob(I)yrinate a,c diamide => Adenosyl cobyrinate a,c diamide. Cob(I)yrinate a,c diamide + ATP <=> Adenosyl cobyrinate a,c diamide + Triphosphate (R05220, EC 2.5.1.17). Catalysed by cob(I)alamin adenosyltransferase: CK3_24260, CK3_34210.
- Cob(I)alamin => Cobamide coenzyme. ATP + Cob(I)alamin <=> Triphosphate + Cobamide coenzyme (R01492, EC 2.5.1.17). Catalysed by cob(I)alamin adenosyltransferase: CK3_24260, CK3_34210.
- L-Threonine O-3-phosphate => D-1-Aminopropan-2-ol O-phosphate. L-Threonine O-3-phosphate <=> D-1-Aminopropan-2-ol O-phosphate + CO2 (R06530, EC 4.1.1.81). Catalysed by threonine-phosphate decarboxylase: CK3_32090.
- Cobinamide => Adenosyl cobinamide. ATP + Cobinamide <=> Triphosphate + Adenosyl cobinamide (R07268, EC 2.5.1.17). Catalysed by cob(I)alamin adenosyltransferase: CK3_24260, CK3_34210.
